One subsystem of 2763669.3 (emmamglass/ProbioticsAndWomensHealth), a genome-scale metabolic model of Qiania dongpingensis: 39 reactions and 47 genes.
The model file names no subsystems; reactions are grouped by the subsystem or pathway that their identifiers have in BiGG, VMH, KEGG or MetaCyc, so a group may be only a fragment of its pathway.
Identifiers like blau:DQQ01_09575 are KEGG genes, often of other species, which seem to stand in for this genome's matching genes.

reaction | equation | compartment | EC | gene rule | PMID
L-threonine-O-3-phosphate carboxy-lyase | L-Threonine phosphate + H+ → CO2 + (R)-1-Aminopropan-2-yl phosphate | cytosol | 4.1.1.81 | blau:DQQ01_09575 or lut:Lupro_03140 | -
Adenosylcobinamide-Phosphate Synthase | (R)-1-Aminopropan-2-yl phosphate + Adenosylcobyric acid + ATP ⇌ Adenosyl cobinamide phosphate + ADP + Phosphate + H+ | cytosol | 6.3.1.10 | thv:ADU37_CDS17790 or byl:A4V09_05585 | -
rxn04413 | GTP + Adenosyl cobinamide ⇌ GDP + H+ + Adenosyl cobinamide phosphate | cytosol | 2.7.1.156 | byl:A4V09_05565 or arf:AR1Y2_1900 | -
Adenosyl cobinamide phosphate guanyltransferase | GTP + Adenosyl cobinamide phosphate ⇌ Adenosylcobinamide-GDP + PPi | cytosol | 2.7.7.62 | byl:A4V09_05565 or arf:AR1Y2_1900 | -
Cobs | alpha-Ribazole + Adenosylcobinamide-GDP ⇌ H+ + GMP + Calomide | cytosol | 2.7.8.26 | rto:RTO_04050 | -
Atp:Cob(I)Alamin Co-Beta-Adenosyltransferase | Cbl + ATP ⇌ Calomide + Triphosphate | cytosol | 2.5.1.17 | cpy:Cphy_1381 or csh:Closa_1572 | -
ATP:cobinamide Cobeta-adenosyltransferase | Cobinamide + ATP ⇌ Triphosphate + Adenosyl cobinamide | cytosol | 2.5.1.17 | cpy:Cphy_1381 or csh:Closa_1572 | -
ATP:cob(I)yrinic acid-a,c-diamide Cobeta-adenosyltransferase | Cob(I)yrinate diamide + ATP ⇌ Adenosyl cobyrinate diamide + Triphosphate | cytosol | 2.5.1.17 | cpy:Cphy_1381 or csh:Closa_1572 | -
adenosylcobyric acid synthase (glutamine-hydrolysing) | 4 H2O + 4 ATP + 4 L-Glutamine + Adenosyl cobyrinate diamide ⇌ Adenosylcobyric acid + 4 ADP + 4 Phosphate + 4 L-Glutamate + 4 H+ | cytosol | 6.3.5.10 | byl:A4V09_05595 | -
Cobyrinate:L-Glutamine Amido-Ligase (Adp-Forming) | Cobyrinate + 2 H2O + 2 ATP + 2 L-Glutamine ⇌ 2 ADP + 2 Phosphate + 2 L-Glutamate + 2 H+ + Cob(II)yrinate diamide | cytosol | 6.3.5.11 | blab:EYS05_14735 | -
rxn06887 | Hydrogenobyrinate + 2 H2O + 2 ATP + 2 L-Glutamine ⇌ 2 ADP + 2 Phosphate + 2 L-Glutamate + 2 H+ + Hydrogenobyrinate diamide | cytosol | 6.3.5.9 | blab:EYS05_14735 | -
Hydrogenobyrinic-Acid-A,C-Diamide:Cobalt Cobalt-Ligase (Adp-Forming) | Hydrogenobyrinate diamide + H2O + ATP + Co2+ ⇌ Cob(II)yrinate diamide + ADP + Phosphate + 5 H+ | cytosol | 6.6.1.2 | fva:FV113G1_31840 or sfa:Sfla_3028 or ruk:A4V00_03225 | -
adenosylcobyric acid:(R)-1-aminopropan-2-ol ligase (ADP-forming) | 1-Aminopropan-2-ol + ATP + Adenosylcobyric acid ⇌ Adenosyl cobinamide + ADP + Phosphate + H+ | cytosol | 6.3.1.10 | thv:ADU37_CDS17790 or byl:A4V09_05585 | -
Adenosyl cobinamide kinase | Adenosyl cobinamide + ATP ⇌ Adenosyl cobinamide phosphate + ADP + H+ | cytosol | 2.7.1.156 | byl:A4V09_05565 or arf:AR1Y2_1900 | -
(S)-4-Amino-5-oxopentanoate 4,5-aminomutase | L-Glutamate1-semialdehyde ⇌ 5-Aminolevulinate | cytosol | 5.4.3.8 | arf:AR1Y2_1911 | -
5-Aminolevulinate hydro-lyase(adding 5-aminolevulinate and | 2 5-Aminolevulinate → Porphobilinogen + 2 H2O + H+ | cytosol | 4.2.1.24 | rob:CK5_24640 | -
(4-[2-carboxyethyl]-3-[carboxymethyl]pyrrol-2-yl)methyltransferase (hydrolysing) | H2O + 4 Porphobilinogen → 4 NH3 + Hydroxymethylbilane | cytosol | 2.5.1.61, 4.3.1.8 | cpy:Cphy_1370 | -
Hydroxymethylbilane hydro-lyase(cyclizing) | Hydroxymethylbilane ⇌ UroporphyrinogenIII + H2O | cytosol | 4.2.1.75 | amij:EQM06_03685 or ial:IALB_0540 | -
Uroporphyrinogen Methyltransferase | 2 S-Adenosyl-L-methionine + UroporphyrinogenIII ⇌ Precorrin 2 + 2 S-Adenosyl-homocysteine + H+ | cytosol | 2.1.1.107 | amij:EQM06_03685 or mjh:JH146_1263 | -
S-Adenosyl-L-methionine:precorrin-3B C17-methyltransferase | Precorrin 3B + S-Adenosyl-L-methionine ⇌ Precorrin 4 + S-Adenosyl-homocysteine + 2 H+ | cytosol | 2.1.1.131 | bhan:CGC63_07885 | -
precorrin-3B C17-methyltransferase | Cobalt-precorrin 3 + S-Adenosyl-L-methionine ⇌ Cobalt-precorrin 4 + S-Adenosyl-homocysteine + H+ | cytosol | 2.1.1.131 | bhan:CGC63_07885 | -
S-Adenosyl-L-methionine:precorrin-4 C20-methyltransferase | S-Adenosyl-L-methionine + Precorrin 2 ⇌ Precorrin 3A + S-Adenosyl-homocysteine + H+ | cytosol | 2.1.1.130 | cpy:Cphy_1375 | -
S-adenosyl-L-methionine:cobalt-factor-II C20-methyltransferase | S-Adenosyl-L-methionine + Cobalt-precorrin 2 ⇌ Cobalt-factor III + S-Adenosyl-homocysteine + H+ | cytosol | 2.1.1.151 | cpy:Cphy_1375 | -
S-Adenosyl-L-Methionine:1-Precorrin-6Y C5,15-Methyltransferase (C-12-Decarboxylating) | Precorrin 6B + 2 S-Adenosyl-L-methionine ⇌ Precorrin 8 + CO2 + 2 S-Adenosyl-homocysteine + 2 H+ | cytosol | 2.1.1.132 | cpy:Cphy_1379 | -
S-Adenosyl-L-Methionine:Cobalt-Precorrin-5B (C1)-Methyltransferase | S-Adenosyl-L-methionine + Cobalt-precorrin 5B ⇌ Cobalt-precorrin 6 + S-Adenosyl-homocysteine + H+ | cytosol | 2.1.1.195 | rum:CK1_06490 or fpa:FPR_29210 or fpr:FP2_02770 or pth:PTH_0951 | -
S-adenosyl-L-methionine:precorrin-4 C11 methyltransferase | S-Adenosyl-L-methionine + Precorrin 4 ⇌ Precorrin 5 + S-Adenosyl-homocysteine + H+ | cytosol | 2.1.1.133 | bhan:CGC63_07895 | -
Precorrin-4 C11-Methyltransferase | S-Adenosyl-L-methionine + Cobalt-precorrin 4 ⇌ S-Adenosyl-homocysteine + Cobalt-precorrin 5 | cytosol | 2.1.1.133 | bhan:CGC63_07895 | -
Cobalt-Precorrin5A Hydrolase | Cobalt-precorrin 5 + H2O ⇌ Cobalt-precorrin 5B + H+ + Acetaldehyde | cytosol | 3.7.1.12 | bhan:CGC63_07890 | -
Precorrin 8X 11,12-methylmutase | 3 H+ + Precorrin 8 ⇌ Hydrogenobyrinate | cytosol | 5.4.1.2, 5.4.99.61 | cpy:Cphy_1382 | -
S-Adenosyl-L-methionine:uroporphyrin-III C-methyltransferase | NAD + Precorrin 2 ⇌ NADH + 2 H+ + Sirohydrochlorin | cytosol | 1.3.1.76 | blab:EYS05_16625 | -
Anaerobic Cobalt Chelatase | Co2+ + Sirohydrochlorin ⇌ Cobalt-precorrin 2 + 2 H+ | cytosol | 4.99.1.3 | vbc:C5Q97_14600 or blab:EYS05_16635 or pxv:FXF36_14225 or lgo:JCM16774_2166 or kal:KALB_1452 | -
Sirohydrochlorin Ferrochelatase | Sirohydrochlorin + Fe2+ ⇌ Siroheme + 2 H+ | cytosol | 4.99.1.4 | blab:EYS05_16625 | -
Atp-Dependent Ferredoxin:Protochlorophyllide-A 7,8-Oxidoreductase | Protochlorophyllide + H2O + ATP + H+ ⇌ Chlorophyllide + ADP + Phosphate | cytosol | 1.18.-.-, 1.3.7.7 | agc:BSY240_3649 | -
Ferroxidase, Iron Ii:Oxygen Oxidoreductase | 4 Fe2+ + O2 + 4 H+ ⇌ 4 fe3 + 2 H2O | cytosol | 1.16.3.1 | hcv:FTV88_2344 | -
Magnesium-protoporphyrin IX chelatase | Mg + Protoporphyrin + H2O + ATP ⇌ Mg-protoporphyrin IX + ADP + Phosphate + 3 H+ | cytosol | 6.6.1.1 | ppd:Ppro_2084 or awo:Awo_c10330 or mka:MK0192 or aoe:Clos_2327 | -
Coproporphyrinogen-Iii:S-Adenosyl-L-Methionine Oxidoreductase(Decarboxylating) | CoproporphyrinogenIII + 2 S-Adenosyl-L-methionine ⇌ ProtoporphyrinogenIX + 2 5'-Deoxyadenosine + 2 CO2 + 2 L-Methionine | cytosol | 1.3.98.3, 1.3.99.22 | csh:Closa_0877 or cthm:CFE_1917 | -
CobT | Dimethylbenzimidazole + Nicotinate ribonucleotide ⇌ H+ + Niacin + alpha-Ribazole 5'-phosphate | cytosol | 2.4.2.21 | cbut:ATN24_00860 | -
alpha-ribazole 5-phosphate phosphatase | alpha-Ribazole 5'-phosphate + H2O → alpha-Ribazole + Phosphate | cytosol | 3.1.3.73 | thep:DYI95_010310 or bpro:PMF13cell1_04257 | -
precorrin-8X methylmutase | Cobalt-precorrin 8 ⇌ H+ + Cobyrinate | cytosol | 5.4.1.2, 5.4.99.60 | cpy:Cphy_1382 | -

Subsystem: Porphyrin and chlorophyll metabolism